Teichoic acid biosynthesis in Staphylococcus lloydii

Class: Cell wall biogenesis. Proteins placed by automatic annotation (unreviewed entries).

Member: N-acetylglucosaminyldiphosphoundecaprenol N-acetyl-beta-D-mannosaminyltransferase (EC 2.4.1.187). Genes: ISP08_10535 (A0A7T1AZ44)
  UDP-N-acetyl-alpha-D-mannosamine + N-acetyl-alpha-D-glucosaminyl-di-trans,octa-cis-undecaprenyl diphosphate = N-acetyl-beta-D-mannosaminyl-(1->4)-N-acetyl-alpha-D-glucosaminyl di-trans,octa-cis-undecaprenyl diphosphate + UDP + H(+) [RHEA:16053]
